Protein biosynthesis > translation initiation > mRNA loading
Zoysia japonica ssp. nagirizaki, MapMan bin assignment (PLAZA 5.0)

Identifier: 17.4.2
Parent bin: Protein biosynthesis > translation initiation
Child terms with annotated genes: Protein biosynthesis > translation initiation > mRNA loading > mRNA unwinding factor (eIF4A) (3); Protein biosynthesis > translation initiation > mRNA loading > mRNA unwinding factor (eIF4B) (3); Protein biosynthesis > translation initiation > mRNA loading > eIF4F mRNA unwinding complex (1); Protein biosynthesis > translation initiation > mRNA loading > eIF-iso4F unwinding complex (3); Protein biosynthesis > translation initiation > mRNA loading > mRNA poly-A-tail binding factor (PABP) (5); Protein biosynthesis > translation initiation > mRNA loading > RNA-cap-binding factor (4EHP) (2)

Protein biosynthesis > translation initiation > mRNA loading > mRNA unwinding factor (eIF4A) (3):
Zjn_sc00037.1.g04590.1.sm.mkhc, Zjn_sc00045.1.g04150.1.sm.mkhc, Zjn_sc00068.1.g02350.1.sm.mkhc

Protein biosynthesis > translation initiation > mRNA loading > mRNA unwinding factor (eIF4B) (3):
- Zjn_sc00006.1.g00620.1.sm.mkhc
- Zjn_sc00056.1.g00490.1.sm.mkhc
- Zjn_sc00017.1.g01620.1.sm.mkhc

Protein biosynthesis > translation initiation > mRNA loading > eIF4F mRNA unwinding complex (1):
Zjn_sc00001.1.g07120.1.sm.mkhc

Protein biosynthesis > translation initiation > mRNA loading > eIF-iso4F unwinding complex (3):
- Zjn_sc00004.1.g03590.1.am.mkhc
- Zjn_sc00020.1.g05600.1.sm.mkhc
- Zjn_sc00056.1.g01520.1.sm.mkhc

Protein biosynthesis > translation initiation > mRNA loading > mRNA poly-A-tail binding factor (PABP) (5):
Zjn_sc00004.1.g03890.1.am.mkhc, Zjn_sc00056.1.g01730.1.sm.mkhc, Zjn_sc00003.1.g04630.1.sm.mk, Zjn_sc00069.1.g02680.1.sm.mk, Zjn_sc00084.1.g01150.1.sm.mkhc

Protein biosynthesis > translation initiation > mRNA loading > RNA-cap-binding factor (4EHP) (2):
Zjn_sc00002.1.g07250.1.sm.mkhc Zjn_sc00003.1.g05860.1.sm.mkhc
